Inorganic Ion Transport and Metabolism in Gramella flava JLT2011
Subsystem of EMBL GEMs Gramella flava JLT2011, a genome-scale metabolic model of Gramella flava JLT2011. It holds 35 reactions and 21 genes.
The model file names no subsystems; reactions are grouped by the subsystem or pathway that their identifiers have in BiGG, VMH, KEGG or MetaCyc, so a group may be only a fragment of its pathway.

- Arsenate + 2 Reduced glutathione -> Arsenite + Oxidized glutathione + H2O in the cytosol. Arsenate reductase (EC 1.20.4.1), encoded by WP_083645803.1.
- Calcium [cytosol] + Sodium [periplasm] <-> Sodium [cytosol] + Calcium [periplasm]. Calcium / sodium antiporter (1:1), encoded by WP_083644724.1.
- H+ [cytosol] + 2 Chloride [periplasm] -> 2 Chloride [cytosol] + H+ [periplasm]. Chloride transport out via proton antiport (2:1) (periplasm), encoded by WP_083643734.1.
- 4 Cu+ + 4 H+ + O2 -> 4 Cu2+ + 2 H2O in the periplasm. Cuprous Oxidase (Cu+1) (EC 1.16.3), encoded by WP_083645393.1 or WP_083645732.1.
- Cu2+ [periplasm] -> Cu2+ [cytosol]. Copper transport in via permease (no H+), encoded by WP_083643823.1.
- ATP [cytosol] + Cu2+ [cytosol] + H2O [cytosol] -> ADP [cytosol] + H+ [cytosol] + Phosphate [cytosol] + Cu2+ [periplasm]. Copper (Cu+2) ABC transporter (periplasm) (EC 3.6.3.4), encoded by WP_083643554.1 or WP_083645708.1.
- ATP [cytosol] + H2O [cytosol] + Fe2+ [periplasm] -> ADP [cytosol] + Fe2+ [cytosol] + H+ [cytosol] + Phosphate [cytosol]. Iron (II) transport via ABC system (periplasm), encoded by WP_083643627.1.
- Fe2+ [periplasm] -> Fe2+ [cytosol]. Iron (+2) transport in via permease (no H+), encoded by WP_083643823.1.
- 4 Fe2+ + 4 H+ + O2 -> 4 Fe3+ + 2 H2O in the periplasm. Ferroxidase (EC 1.16.3.1), encoded by WP_083645393.1 or WP_083645732.1.
- ATP [cytosol] + H2O [cytosol] + Magnesium [periplasm] -> ADP [cytosol] + H+ [cytosol] + Magnesium [cytosol] + Phosphate [cytosol]. Magnesium (Mg+2) ABC transporter (ubtake, periplasm) (EC 3.6.3.2), encoded by WP_083644172.1 or WP_083644220.1.
- Sodium [cytosol] + H+ [periplasm] -> H+ [cytosol] + Sodium [periplasm]. Sodium transport out via proton antiport (cytoplasm to periplasm), encoded by WP_083642746.1 or WP_083643927.1.
- Ammonium [periplasm] <-> Ammonium [cytosol]. Ammonia reversible transport (periplasm), spontaneous (no gene).
- ATP [cytosol] + H2O [cytosol] + Nickel [cytosol] -> ADP [cytosol] + H+ [cytosol] + Phosphate [cytosol] + Nickel [periplasm]. Nickle (Ni+2) ABC transporter (periplasm) (EC 3.6.3.24), encoded by WP_083645708.1.
- Nickel [cytosol] + H+ [periplasm] -> H+ [cytosol] + Nickel [periplasm]. Nickle (Ni+2) transport out via proton antiport (periplasm), encoded by WP_051199775.1 or WP_083646141.1.
- H+ [periplasm] + Nitrite [periplasm] <-> H+ [cytosol] + Nitrite [cytosol]. Nitrite transport in via proton symport, reversible (periplasm), encoded by WP_083645579.1.
- Nitric oxide [periplasm] <-> Nitric oxide [cytosol]. NO transport (diffusion), spontaneous (no gene).
- O2 [periplasm] <-> O2 [cytosol]. O2 transport via diffusion (periplasm), spontaneous (no gene).
- ATP [cytosol] + H2O [cytosol] + Salmochelin-S4-Fe-III [periplasm] -> ADP [cytosol] + H+ [cytosol] + Phosphate [cytosol] + Salmochelin-S4-Fe-III [cytosol]. Salmochelin S4 Fe III transport via ABC system periplasm, no gene assigned.
- Reduced riboflavin + 2 Salmochelin-S4-Fe-III -> 2 Fe2+ + 2 H+ + Riboflavin + 2 Salmochelin-S4 in the cytosol. Salmochelin S4 Fe III reduction Fe III unloading, no gene assigned.
- H+ [periplasm] + Salmochelin-S4 [periplasm] -> H+ [cytosol] + Salmochelin-S4 [extracellular space]. Salmochelin S4 transport secretion periplasm, no gene assigned.
- H+ [periplasm] + Sulfate [periplasm] -> H+ [cytosol] + Sulfate [cytosol]. Sulfate transport in via proton symport (periplasm to cytoplasm), no gene assigned.
- ATP [cytosol] + H2O [cytosol] + Thiosulfate [periplasm] -> ADP [cytosol] + H+ [cytosol] + Phosphate [cytosol] + Thiosulfate [cytosol]. Thiosulfate transport via ABC system (periplasm) (EC 3.6.3.25), no gene assigned.
- ATP [cytosol] + Cadmium [cytosol] + H2O [cytosol] -> ADP [cytosol] + H+ [cytosol] + Phosphate [cytosol] + Cadmium [periplasm]. Cadmium (Cd+2) ABC transporter (periplasm) (EC 3.6.3.46), encoded by WP_083645708.1.
- Cadmium [periplasm] -> Cadmium [cytosol]. Cadmium (+2) transport in via permease (no H+), encoded by WP_083643823.1.
- Cadmium [cytosol] + H+ [periplasm] -> H+ [cytosol] + Cadmium [periplasm]. Cadmium (Cd+2) transport out via proton antiport (periplasm), encoded by WP_051199775.1 or WP_083646141.1.
- ATP [cytosol] + Co2+ [cytosol] + H2O [cytosol] -> ADP [cytosol] + H+ [cytosol] + Phosphate [cytosol] + Co2+ [periplasm]. Cobalt (Co+2) ABC transporter (periplasm), encoded by WP_026934552.1 or WP_083645708.1.
- Co2+ [periplasm] -> Co2+ [cytosol]. Cobalt transport in via permease (no H+), encoded by WP_083643823.1.
- Co2+ [cytosol] + H+ [periplasm] -> H+ [cytosol] + Co2+ [periplasm]. Cobalt (Co+2) transport out via proton antiport (periplasm), encoded by WP_051199775.1 or WP_083646141.1.
- H+ [periplasm] + Potassium [periplasm] -> H+ [cytosol] + Potassium [cytosol]. Potassium transport in via proton symport (periplasm), encoded by WP_083644638.1 or (WP_083644638.1 and WP_083644639.1).
- Potassium [cytosol] + H+ [periplasm] -> H+ [cytosol] + Potassium [periplasm]. Potassium transport out via proton antiport (periplasm), encoded by WP_083642458.1.
- Mn2+ [cytosol] + H+ [periplasm] -> H+ [cytosol] + Mn2+ [periplasm]. Manganese (Mn+2) transport out via proton antiport (periplasm), encoded by WP_051199775.1 or WP_083646141.1.
- Mn2+ [periplasm] -> Mn2+ [cytosol]. Manganese transport in via permease (no H+), encoded by WP_083643823.1.
- ATP [cytosol] + H2O [cytosol] + Zinc [cytosol] -> ADP [cytosol] + H+ [cytosol] + Phosphate [cytosol] + Zinc [periplasm]. Zinc (Zn+2) ABC transporter, efflux (periplasm) (EC 3.6.3.5), encoded by WP_083645693.1 or WP_083645708.1.
- Zinc [periplasm] -> Zinc [cytosol]. Zinc transport in via permease (no H+), encoded by WP_083643823.1.
- Zinc [cytosol] + H+ [periplasm] -> H+ [cytosol] + Zinc [periplasm]. Zinc (Zn+2) transport out via proton antiport (periplasm), encoded by WP_051199775.1 or WP_083646141.1.

Genes: WP_083645803.1, WP_083644724.1, WP_083645708.1, WP_051199775.1, WP_083646141.1, WP_083643823.1, WP_083643734.1, WP_026934552.1, WP_083645393.1, WP_083645732.1, WP_083643554.1, WP_083643627.1, WP_083644638.1, WP_083644639.1, WP_083642458.1, WP_083644172.1, WP_083644220.1, WP_083642746.1, WP_083643927.1, WP_083645579.1, WP_083645693.1